gluconeogenesis I

Organism: Zea mays CML228
Source: MaizeGDB_E2P2_CML228 E2P2 pathway table (computationally predicted pathway/genome database)

Reaction steps:
1. (S)-malate + NAD+ <=> oxaloacetate + NADH + H+ (EC 1.1.1.37; MALATE-DEH-RXN)
   enzyme: (S)-malate dehydrogenase (NAD(+), oxaloacetate-forming), encoded by Zm00022ab041780, Zm00022ab046250, Zm00022ab059580, Zm00022ab075160, Zm00022ab135810, Zm00022ab159800, Zm00022ab181610, Zm00022ab224270, Zm00022ab301700, Zm00022ab309960, Zm00022ab334120, Zm00022ab349960, Zm00022ab447770
2. oxaloacetate + ATP <=> CO2 + phosphoenolpyruvate + ADP (EC 4.1.1.49; PEPCARBOXYKIN-RXN)
   enzyme: phosphoenolpyruvate carboxykinase (ATP), encoded by Zm00022ab011030, Zm00022ab179900, Zm00022ab262590, Zm00022ab361360, Zm00022ab403730, Zm00022ab436190
3. (S)-malate + NAD+ => pyruvate + CO2 + NADH (EC 1.1.1.38; 1.1.1.39-RXN)
   enzyme: malate dehydrogenase (oxaloacetate-decarboxylating), encoded by Zm00022ab327910
4. (S)-malate + NADP+ => pyruvate + CO2 + NADPH (EC 1.1.1.40; MALIC-NADP-RXN)
   enzyme: malate dehydrogenase (oxaloacetate-decarboxylating) (NADP(+)), encoded by Zm00022ab010540, Zm00022ab039390, Zm00022ab045960, Zm00022ab122880, Zm00022ab138500, Zm00022ab156120, Zm00022ab281950, Zm00022ab288200, Zm00022ab290510, Zm00022ab294190, Zm00022ab356020, Zm00022ab376760
5. H2O + pyruvate + ATP <=> 2 H+ + phosphate + phosphoenolpyruvate + AMP (EC 2.7.9.2; PEPSYNTH-RXN)
   no enzyme is linked to this step in the database
   follows step 3
6. phosphoenolpyruvate + H2O <=> 2-phospho-D-glycerate (EC 4.2.1.11; 2PGADEHYDRAT-RXN)
   enzyme: phosphopyruvate hydratase, encoded by Zm00022ab000520, Zm00022ab011810, Zm00022ab023050, Zm00022ab027930, Zm00022ab261320, Zm00022ab275140, Zm00022ab317000, Zm00022ab362880, Zm00022ab383780, Zm00022ab403290, Zm00022ab455750
   follows step 2
7. 2-phospho-D-glycerate <=> 3-phospho-D-glycerate (EC 5.4.2.12; 3PGAREARR-RXN)
   enzyme: phosphoglycerate mutase (2,3-diphosphoglycerate-independent), encoded by Zm00022ab015740, Zm00022ab031860, Zm00022ab036840, Zm00022ab139060, Zm00022ab151220, Zm00022ab374540, Zm00022ab416660
8. 3-phospho-D-glycerate + ATP <=> 3-phospho-D-glyceroyl phosphate + ADP (EC 2.7.2.3; PHOSGLYPHOS-RXN)
   enzyme: phosphoglycerate kinase, encoded by Zm00022ab047760, Zm00022ab047790, Zm00022ab152130, Zm00022ab236170, Zm00022ab296670, Zm00022ab358550
9. H+ + 3-phospho-D-glyceroyl phosphate + NADH <=> D-glyceraldehyde 3-phosphate + phosphate + NAD+ (EC 1.2.1.12; GAPOXNPHOSPHN-RXN)
   enzyme: glyceraldehyde-3-phosphate dehydrogenase (phosphorylating), encoded by Zm00022ab006400, Zm00022ab015750, Zm00022ab081260, Zm00022ab090910, Zm00022ab122790, Zm00022ab175280, Zm00022ab185930, Zm00022ab209970, Zm00022ab236290, Zm00022ab247460, Zm00022ab249870, Zm00022ab265740, Zm00022ab283060, Zm00022ab322410, Zm00022ab365180, Zm00022ab409170, Zm00022ab430420, Zm00022ab430490, Zm00022ab430530, Zm00022ab430580
10. glycerone phosphate <=> D-glyceraldehyde 3-phosphate (EC 5.3.1.1; TRIOSEPISOMERIZATION-RXN)
   enzyme: triose-phosphate isomerase, encoded by Zm00022ab051430, Zm00022ab099500, Zm00022ab104500, Zm00022ab125770, Zm00022ab129620, Zm00022ab307130, Zm00022ab325830, Zm00022ab341780, Zm00022ab351710, Zm00022ab373470
   follows step 11
11. glycerone phosphate + D-glyceraldehyde 3-phosphate <=> β-D-fructofuranose 1,6-bisphosphate (EC 4.1.2.13; F16ALDOLASE-RXN)
   enzyme: fructose-bisphosphate aldolase, encoded by Zm00022ab009260, Zm00022ab045380, Zm00022ab063230, Zm00022ab084710, Zm00022ab127470, Zm00022ab145630, Zm00022ab147880, Zm00022ab160310, Zm00022ab191210, Zm00022ab203530, Zm00022ab275590, Zm00022ab340690, Zm00022ab371320, Zm00022ab392010, Zm00022ab414230
   follows step 9
12. β-D-fructofuranose 1,6-bisphosphate + H2O => β-D-fructofuranose 6-phosphate + phosphate (EC 3.1.3.11; F16BDEPHOS-RXN; location: periplasm (sensu Gram-negative Bacteria), cytosol)
   enzyme: fructose-bisphosphatase, encoded by Zm00022ab011870, Zm00022ab148110, Zm00022ab354460, Zm00022ab394870
13. β-D-fructofuranose 6-phosphate <=> α-D-glucose 6-phosphate (EC 5.3.1.9; PGLUCISOM-RXN)
   enzyme: glucose-6-phosphate isomerase, encoded by Zm00022ab059710, Zm00022ab101900, Zm00022ab229860, Zm00022ab321400

Genes (109): Zm00022ab041780, Zm00022ab046250, Zm00022ab059580, Zm00022ab075160, Zm00022ab135810, Zm00022ab159800, Zm00022ab181610, Zm00022ab224270, Zm00022ab301700, Zm00022ab309960, Zm00022ab334120, Zm00022ab349960, Zm00022ab447770, Zm00022ab011030, Zm00022ab179900, Zm00022ab262590, Zm00022ab361360, Zm00022ab403730, Zm00022ab436190, Zm00022ab327910, Zm00022ab010540, Zm00022ab039390, Zm00022ab045960, Zm00022ab122880, Zm00022ab138500, Zm00022ab156120, Zm00022ab281950, Zm00022ab288200, Zm00022ab290510, Zm00022ab294190, Zm00022ab356020, Zm00022ab376760, Zm00022ab000520, Zm00022ab011810, Zm00022ab023050, Zm00022ab027930, Zm00022ab261320, Zm00022ab275140, Zm00022ab317000, Zm00022ab362880, Zm00022ab383780, Zm00022ab403290, Zm00022ab455750, Zm00022ab015740, Zm00022ab031860, Zm00022ab036840, Zm00022ab139060, Zm00022ab151220, Zm00022ab374540, Zm00022ab416660, Zm00022ab047760, Zm00022ab047790, Zm00022ab152130, Zm00022ab236170, Zm00022ab296670, Zm00022ab358550, Zm00022ab006400, Zm00022ab015750, Zm00022ab081260, Zm00022ab090910, Zm00022ab122790, Zm00022ab175280, Zm00022ab185930, Zm00022ab209970, Zm00022ab236290, Zm00022ab247460, Zm00022ab249870, Zm00022ab265740, Zm00022ab283060, Zm00022ab322410, Zm00022ab365180, Zm00022ab409170, Zm00022ab430420, Zm00022ab430490, Zm00022ab430530, Zm00022ab430580, Zm00022ab051430, Zm00022ab099500, Zm00022ab104500, Zm00022ab125770, Zm00022ab129620, Zm00022ab307130, Zm00022ab325830, Zm00022ab341780, Zm00022ab351710, Zm00022ab373470, Zm00022ab009260, Zm00022ab045380, Zm00022ab063230, Zm00022ab084710, Zm00022ab127470, Zm00022ab145630, Zm00022ab147880, Zm00022ab160310, Zm00022ab191210, Zm00022ab203530, Zm00022ab275590, Zm00022ab340690, Zm00022ab371320, Zm00022ab392010, Zm00022ab414230, Zm00022ab011870, Zm00022ab148110, Zm00022ab354460, Zm00022ab394870, Zm00022ab059710, Zm00022ab101900, Zm00022ab229860, Zm00022ab321400

Identifier: GLUCONEO-PWY
Pathway class: Gluconeogenesis
Linked pathways: (S)-malate -> acetyl-CoA + H2O + glyoxylate => H+ + (S)-malate + coenzyme A
Evidence in the reference record: experimental

Summary (from the reference record of this pathway):
Gluconeogenesis is the generation of glucose from non-sugar carbon substrates like pyruvate, lactate, glycerol and a variety of amino acids. The conversion of amino acids into sugars occurs through the release of acetyl-CoA during their oxidation (e.g. fatty acid β-oxidation II (peroxisome)), which is then converted into oxaloacetate via the glyoxylate cycle. Pyruvate orthophosphate dikinase (PPDK), which catalyzes the conversion of pyruvate into phosphoenolpyruvate (PEP), is known for its role in C4 photosynthesis but has no established function in C3 plants. In Arabidopsis thaliana, one gene is thought to encode this enzyme. It has been proposed that it might provide a source of PEP to gluconeogenesis although this remains to be ascertained [PMID 16915520]. Although many of the steps in the gluconeogenesis pathways are shared with those of the glycolysis IV (plant cytosol), gluconeogenesis cannot be considered as a reversible occurrence of glycolysis because the three irreversible steps in glycolysis are bypassed in gluconeogenesis. Indeed, this mechanism ensures that both pathways do not function at the same time. One of these bypasses is the conversion step from fructose 1,6-bisphosphate to β-D-fructofuranose 6-phosphate: the glycolytic reaction is irreversibly catalyzed by phosphofructokinase, whereas, in gluconeogenesis, this is performed by a fructose-1.6-bisphosphatase. Further details concerning the regulation of gluconeogenesis/glycolysis can be found in. Note: The existence of this pathway in poplar has been computationally predicted. A preliminary review by a curator, based on various criteria, indicates that the pathway might be relevant in poplar. Nevertheless, the existence of this pathway in poplar has not been experimentally verified. For more information on the pathway please refer to the corresponding PlantCyc pathway linked to this page.
